A KEGG organism pathway
Organism: Enterococcus sp. SB12 (Prokaryotes > Bacteria > Bacilli > Enterococcus)
The steps and any description are KEGG's general ones. This genome's genes are matched to them by orthology.
Only part of this genome's gene assignments is listed here.

Reaction sequence 1
Step 1: ADP => dADP. dADP + Thioredoxin disulfide + H2O <=> Thioredoxin + ADP (R02017, EC 1.17.4.1). Catalysed by ribonucleoside-diphosphate reductase alpha chain: nrdE (RBL01_010895); ribonucleoside-diphosphate reductase beta chain: nrdF (RBL01_010900).
Step 2: dADP => dATP. ATP + dADP <=> ADP + dATP (R01137, EC 2.7.4.6). Catalysed by nucleoside-diphosphate kinase: ndk (RBL01_002910).
Step 3: New starting compound: GDP => dGDP. dGDP + Thioredoxin disulfide + H2O <=> GDP + Thioredoxin (R02019, EC 1.17.4.1). Catalysed by ribonucleoside-diphosphate reductase alpha chain: nrdE; ribonucleoside-diphosphate reductase beta chain: nrdF.
Step 4: dGDP => dGTP. ATP + dGDP <=> ADP + dGTP (R01857, EC 2.7.4.6). Catalysed by nucleoside-diphosphate kinase: ndk.
Step 5: New starting compound: CDP => dCDP. dCDP + Thioredoxin disulfide + H2O <=> Thioredoxin + CDP (R02024, EC 1.17.4.1). Catalysed by ribonucleoside-diphosphate reductase alpha chain: nrdE; ribonucleoside-diphosphate reductase beta chain: nrdF.
Step 6: dCDP <=> dCTP. ATP + dCDP <=> ADP + dCTP (R02326, EC 2.7.4.6). Catalysed by nucleoside-diphosphate kinase: ndk.
Step 7: New starting compound: UDP => dUDP. dUDP + Thioredoxin disulfide + H2O <=> Thioredoxin + UDP (R02018, EC 1.17.4.1). Catalysed by ribonucleoside-diphosphate reductase alpha chain: nrdE; ribonucleoside-diphosphate reductase beta chain: nrdF.
Step 8: dUDP <=> dUTP. ATP + dUDP <=> ADP + dUTP (R02331, EC 2.7.4.6). Catalysed by nucleoside-diphosphate kinase: ndk.

Reaction sequence 2 (genes listed for only part of it)
Step 1: UDP => dUDP. Reaction R02018 (nrdE, nrdF), as in step 7 of reaction sequence 1.
Step 2: dUDP <=> dUTP. Reaction R02331 (ndk), as in step 8 of reaction sequence 1.
Step 3: dUTP => dUMP. Reaction R02100.
Step 4: dUMP => dTMP. Reaction R02101 or R06613.
Step 5: dTMP => dTDP. ATP + dTMP <=> ADP + dTDP (R02094, EC 2.7.4.9). Catalysed by dTMP kinase: tmk (RBL01_009285).
Step 6: dTDP <=> dTTP. ATP + dTDP <=> ADP + dTTP (R02093, EC 2.7.4.6). Catalysed by nucleoside-diphosphate kinase: ndk.

Reaction sequence 3 (genes listed for only part of it)
Step 1: UMP <=> UDP. ATP + UMP <=> ADP + UDP (R00158, EC 2.7.4.22). Catalysed by uridylate kinase: pyrH (RBL01_004880).
Step 2: UDP <=> UTP. ATP + UDP <=> ADP + UTP (R00156, EC 2.7.4.6). Catalysed by nucleoside-diphosphate kinase: ndk.
Step 3: UTP => CTP. Reaction R00571 or R00573.
Step 4: CTP <=> CDP. ATP + CDP <=> ADP + CTP (R00570, EC 2.7.4.6). Catalysed by nucleoside-diphosphate kinase: ndk.

Further reactions
- L-Glutamine => Carbamoyl phosphate. 2 ATP + L-Glutamine + HCO3- + H2O <=> 2 ADP + Orthophosphate + L-Glutamate + Carbamoyl phosphate (R00575, EC 6.3.5.5). Catalysed by carbamoyl-phosphate synthase large subunit: carB (RBL01_006745); carbamoyl-phosphate synthase small subunit: RBL01_006750.
- (S)-Dihydroorotate <=> Orotate. (S)-Dihydroorotate + NAD+ <=> Orotate + H+ + NADH (R01869, EC 1.3.1.14). Catalysed by dihydroorotate dehydrogenase electron transfer subunit: RBL01_006740.
- Orotate + 5-Phospho-alpha-D-ribose 1-diphosphate <=> Orotidine 5'-phosphate. Orotidine 5'-phosphate + Diphosphate <=> Orotate + 5-Phospho-alpha-D-ribose 1-diphosphate (R01870, EC 2.4.2.10). Catalysed by orotate phosphoribosyltransferase: pyrE (RBL01_006725).
- Orotidine 5'-phosphate => UMP. Orotidine 5'-phosphate <=> UMP + CO2 (R00965, EC 4.1.1.23). Catalysed by orotidine-5'-phosphate decarboxylase: pyrF (RBL01_006730).
- Uracil => UMP. UMP + Diphosphate <=> Uracil + 5-Phospho-alpha-D-ribose 1-diphosphate (R00966, EC 2.4.2.9). Catalysed by uracil phosphoribosyltransferase: upp (RBL01_010075); pyrimidine operon attenuation protein / uracil phosphoribosyltransferase: pyrR (RBL01_006770).
- Uridine => UMP. ATP + Uridine <=> ADP + UMP (R00964, EC 2.7.1.48). Catalysed by uridine kinase: udk (RBL01_000845).
- Uridine => UMP. UTP + Uridine <=> UDP + UMP (R00967). Catalysed by uridine kinase: udk.
- Uridine => UMP. GTP + Uridine <=> GDP + UMP (R00968, EC 2.7.1.48). Catalysed by uridine kinase: udk.
- Uridine => UMP. ITP + Uridine <=> IDP + UMP (R00970). Catalysed by uridine kinase: udk.
- Uridine => UMP. dGTP + Uridine <=> dGDP + UMP (R01880). Catalysed by uridine kinase: udk.
- Uridine => UMP. dTTP + Uridine <=> dTDP + UMP (R02097). Catalysed by uridine kinase: udk.
- Uridine => UMP. dCTP + Uridine <=> dCDP + UMP (R02327). Catalysed by uridine kinase: udk.
- Uridine => UMP. dUTP + Uridine <=> dUDP + UMP (R02332). Catalysed by uridine kinase: udk.
- dUMP => dUDP. ATP + dUMP <=> ADP + dUDP (R02098, EC 2.7.4.9). Catalysed by dTMP kinase: tmk.
- UTP => dUTP. UTP + Formate <=> dUTP + CO2 + H2O (R11635, EC 1.1.98.6). Catalysed by ribonucleoside-triphosphate reductase (formate): nrdD (RBL01_009245).
- Cytidine => CMP. ATP + Cytidine <=> ADP + CMP (R00513, EC 2.7.1.48). Catalysed by uridine kinase: udk.
- Cytidine => CMP. UTP + Cytidine <=> UDP + CMP (R00516). Catalysed by uridine kinase: udk.
- CMP <=> CDP. ATP + CMP <=> ADP + CDP (R00512, EC 2.7.4.25). Catalysed by CMP/dCMP kinase: cmk (RBL01_007935).
- dCMP <=> dCDP. ATP + dCMP <=> ADP + dCDP (R01665, EC 2.7.4.25). Catalysed by CMP/dCMP kinase: cmk.
- 2'-Deoxy-5-hydroxymethylcytidine-5'-diphosphate => 2'-Deoxy-5-hydroxymethylcytidine-5'-triphosphate. 2'-Deoxy-5-hydroxymethylcytidine-5'-diphosphate + ATP <=> 2'-Deoxy-5-hydroxymethylcytidine-5'-triphosphate + ADP (R00139, EC 2.7.4.6). Catalysed by nucleoside-diphosphate kinase: ndk.
- Cytidine => CMP. GTP + Cytidine <=> GDP + CMP (R00517, EC 2.7.1.48). Catalysed by uridine kinase: udk.
- Cytidine => CMP. dATP + Cytidine <=> dADP + CMP (R01548). Catalysed by uridine kinase: udk.
- Cytidine => CMP. dGTP + Cytidine <=> dGDP + CMP (R02091). Catalysed by uridine kinase: udk.
- Cytidine => CMP. dCTP + Cytidine <=> dCDP + CMP (R02371). Catalysed by uridine kinase: udk.
- Cytidine => CMP. dUTP + Cytidine <=> dUDP + CMP (R02372). Catalysed by uridine kinase: udk.
- CTP => dCTP. CTP + Formate <=> dCTP + CO2 + H2O (R11636, EC 1.1.98.6). Catalysed by ribonucleoside-triphosphate reductase (formate): nrdD.

The pathway described above: Pyrimidine metabolism - Enterococcus sp. SB12
KEGG pathway enq00240
Class: Metabolism > Nucleotide metabolism

Modules complete in this genome
- Deoxyribonucleotide biosynthesis, ADP/GDP/CDP/UDP => dATP/dGTP/dCTP/dUTP (M00053)
- Pyrimidine deoxyribonucleotide biosynthesis, UDP => dTTP (M00938)
